Organism: Zea mays
Source: MapMan bin assignment (PLAZA 5.0)

Large subunit (2):
LOC100193712, LOC100284902

Small subunit (1):
LOC100286245

MapMan bin: Clade-specific metabolism > Brassicaceae > glucosinolate biosynthesis > methylthioalkylmalate isomerase heterodimer
Identifier: 30.1.1.3
Parent bin: Clade-specific metabolism > Brassicaceae > glucosinolate biosynthesis
Child terms with annotated genes: Clade-specific metabolism > Brassicaceae > glucosinolate biosynthesis > methylthioalkylmalate isomerase heterodimer > large subunit (2); Clade-specific metabolism > Brassicaceae > glucosinolate biosynthesis > methylthioalkylmalate isomerase heterodimer > small subunit (1)
